Pathway: Pantothenate and CoA biosynthesis - Natrinema sp. J7-2
KEGG pathway nat00770
Organism: Natrinema sp. J7-2 (Prokaryotes > Archaea > Methanobacteriota > Natrinema)
The steps and any description are KEGG's general ones. This genome's genes are matched to them by orthology.
Only part of this genome's gene assignments is listed here.
Class: Metabolism > Metabolism of cofactors and vitamins

Coenzyme A biosynthesis, archaea, 2-oxoisovalerate => 4-phosphopantoate => CoA (module M00914, complete in this genome):
1) 3-Methyl-2-oxobutanoic acid => 2-Dehydropantoate. 5,10-Methylenetetrahydrofolate + 3-Methyl-2-oxobutanoic acid + H2O <=> Tetrahydrofolate + 2-Dehydropantoate (R01226, EC 2.1.2.11). Catalysed by 3-methyl-2-oxobutanoate hydroxymethyltransferase: NJ7G_1077.
2) 2-Dehydropantoate <=> (R)-Pantoate. (R)-Pantoate + NADP+ <=> 2-Dehydropantoate + NADPH + H+ (R02472, EC 1.1.1.169). Catalysed by 2-dehydropantoate 2-reductase: NJ7G_0388.
3) (R)-Pantoate => (R)-4-Phosphopantoate. ATP + (R)-Pantoate <=> ADP + (R)-4-Phosphopantoate (R09378, EC 2.7.1.169). Catalysed by pantoate kinase: NJ7G_1984.
4) (R)-4-Phosphopantoate => D-4'-Phosphopantothenate. ATP + (R)-4-Phosphopantoate + beta-Alanine <=> AMP + Diphosphate + D-4'-Phosphopantothenate (R09379, EC 6.3.2.36). Catalysed by 4-phosphopantoate---beta-alanine ligase: NJ7G_1983.
5) D-4'-Phosphopantothenate => (R)-4'-Phosphopantothenoyl-L-cysteine. CTP + D-4'-Phosphopantothenate + L-Cysteine <=> CMP + Diphosphate + (R)-4'-Phosphopantothenoyl-L-cysteine (R04231, EC 6.3.2.5). Catalysed by phosphopantothenoylcysteine decarboxylase / phosphopantothenate---cysteine ligase: NJ7G_3824.
6) (R)-4'-Phosphopantothenoyl-L-cysteine => Pantetheine 4'-phosphate. (R)-4'-Phosphopantothenoyl-L-cysteine <=> Pantetheine 4'-phosphate + CO2 (R03269, EC 4.1.1.36). Catalysed by phosphopantothenoylcysteine decarboxylase / phosphopantothenate---cysteine ligase: NJ7G_3824.
7) Pantetheine 4'-phosphate <=> Dephospho-CoA. ATP + Pantetheine 4'-phosphate <=> Diphosphate + Dephospho-CoA (R03035, EC 2.7.7.3). Catalysed by pantetheine-phosphate adenylyltransferase: NJ7G_1468, NJ7G_2422.
8) Dephospho-CoA => CoA. GTP + Dephospho-CoA <=> GDP + CoA (R12608, EC 2.7.1.237). Catalysed by GTP-dependent dephospho-CoA kinase: NJ7G_2519.

Pantothenate biosynthesis, valine/L-aspartate => pantothenate (module M00119, partly present):
1) L-Valine <=> 3-Methyl-2-oxobutanoic acid. L-Valine + 2-Oxoglutarate <=> 3-Methyl-2-oxobutanoic acid + L-Glutamate (R01214, EC 2.6.1.42). Catalysed by branched-chain amino acid aminotransferase: NJ7G_1686, NJ7G_4092.
2) 3-Methyl-2-oxobutanoic acid => 2-Dehydropantoate. Reaction R01226 (NJ7G_1077), as in step 1 of module M00914.
3) 2-Dehydropantoate <=> (R)-Pantoate. Reaction R02472 (NJ7G_0388), as in step 2 of module M00914.
4) New starting compound: L-Aspartate => beta-Alanine. L-Aspartate <=> beta-Alanine + CO2 (R00489, EC 4.1.1.11). Catalysed by tyrosine decarboxylase / aspartate 1-decarboxylase: NJ7G_4186.
5) (R)-Pantoate + beta-Alanine => Pantothenate. Reaction R02473.

Further reactions:
- 3-Aminopropanal => beta-Alanine. 3-Aminopropanal + NAD+ + H2O <=> beta-Alanine + NADH + H+ (R00904, EC 1.2.1.3). Catalysed by aldehyde dehydrogenase (NAD+): NJ7G_0204, NJ7G_1123, NJ7G_1141, NJ7G_1947.
- Pyruvate => (S)-2-Acetolactate. (S)-2-Acetolactate + CO2 <=> 2 Pyruvate (R00226, EC 2.2.1.6). Catalysed by acetolactate synthase I/II/III large subunit: NJ7G_1744, NJ7G_1949, NJ7G_2312; acetolactate synthase I/III small subunit: NJ7G_1745.
- (S)-2-Acetolactate => (R)-2,3-Dihydroxy-3-methylbutanoate. (R)-2,3-Dihydroxy-3-methylbutanoate + NADP+ <=> (S)-2-Acetolactate + NADPH + H+ (R04439, EC 1.1.1.86). Catalysed by ketol-acid reductoisomerase: NJ7G_1746.
- (R)-2,3-Dihydroxy-3-methylbutanoate => 3-Methyl-2-oxobutanoic acid. (R)-2,3-Dihydroxy-3-methylbutanoate <=> 3-Methyl-2-oxobutanoic acid + H2O (R04441, EC 4.2.1.9). Catalysed by dihydroxy-acid dehydratase: NJ7G_1237.

Modules complete in this genome:
- Valine/isoleucine biosynthesis, pyruvate => valine / 2-oxobutanoate => isoleucine (M00019)
- Coenzyme A biosynthesis, archaea, 2-oxoisovalerate => 4-phosphopantoate => CoA (M00914)
